A KEGG organism pathway
Organism: Planococcus plakortidis (Prokaryotes > Bacteria > Bacilli > Planococcus)
The steps and any description are KEGG's general ones. This genome's genes are matched to them by orthology.

## Reactions
- 3-[(3aS,4S,5R,7aS)-5-Hydroxy-7a-methyl-1-oxooctahydro-1H-inden-4-yl]-3-oxopropanoyl-CoA => Acetyl-CoA + (3aS,4S,5R,7aS)-5-Hydroxy-7a-methyl-1-oxooctahydro-1H-indene-4-carboxyl-CoA. 3-[(3aS,4S,5R,7aS)-5-Hydroxy-7a-methyl-1-oxooctahydro-1H-inden-4-yl]-3-oxopropanoyl-CoA + CoA <=> (3aS,4S,5R,7aS)-5-Hydroxy-7a-methyl-1-oxooctahydro-1H-indene-4-carboxyl-CoA + Acetyl-CoA (R13479, EC 2.3.1.16). Catalysed by acetyl-CoA acyltransferase: BBI15_01425, BBI15_14175.
- 9-Carboxy-6-methyl-3,7-dioxononanoyl-CoA => Acetyl-CoA + 7-Carboxy-4-methyl-5-oxoheptanoyl-CoA. 9-Carboxy-6-methyl-3,7-dioxononanoyl-CoA + CoA <=> 7-Carboxy-4-methyl-5-oxoheptanoyl-CoA + Acetyl-CoA (R13483, EC 2.3.1.16). Catalysed by acetyl-CoA acyltransferase: BBI15_01425, BBI15_14175.
- (25R)-3-Oxocholest-4-en-26-oyl-CoA <=> (25S)-3-Oxocholest-4-en-26-oyl-CoA (R13462, EC 5.1.99.4). Catalysed by alpha-methylacyl-CoA racemase: BBI15_14190.
- 3,24-Dioxocholest-4-en-26-oyl-CoA => Propanoyl-CoA + 3-Oxochol-4-en-24-oyl-CoA. 3,24-Dioxocholest-4-en-26-oyl-CoA + CoA <=> 3-Oxochol-4-en-24-oyl-CoA + Propanoyl-CoA (R13467, EC 2.3.1.16). Catalysed by acetyl-CoA acyltransferase: BBI15_01425, BBI15_14175.
- 3,22-Dioxochol-4-en-24-oyl-CoA => Acetyl-CoA + 3-Oxopregnene-20-carboxyl-CoA. 3,22-Dioxochol-4-en-24-oyl-CoA + CoA <=> 3-Oxopregnene-20-carboxyl-CoA + Acetyl-CoA (R13471, EC 2.3.1.16). Catalysed by acetyl-CoA acyltransferase: BBI15_01425, BBI15_14175.

Name of this pathway: Steroid degradation - Planococcus plakortidis
KEGG pathway ppla00984
Class: Metabolism > Xenobiotics biodegradation and metabolism
